A KEGG organism pathway
Organism: Aeromonas oralensis (Prokaryotes > Bacteria > other Gammaproteobacteria > Aeromonas)
The steps and any description are KEGG's general ones. This genome's genes are matched to them by orthology.
Only part of this genome's gene assignments is listed here.

## Reaction sequence 1 (genes listed for only part of it)
1) D-Erythrose 4-phosphate <=> 4-Phospho-D-erythronate. D-Erythrose 4-phosphate + NAD+ + H2O <=> 4-Phospho-D-erythronate + NADH + H+ (R01825, EC 1.2.1.72). Catalysed by D-erythrose 4-phosphate dehydrogenase: epd (ACPDZI_03660).
2) 4-Phospho-D-erythronate <=> 2-Oxo-3-hydroxy-4-phosphobutanoate. Reaction R04210.
3) 2-Oxo-3-hydroxy-4-phosphobutanoate <=> O-Phospho-4-hydroxy-L-threonine. O-Phospho-4-hydroxy-L-threonine + 2-Oxoglutarate <=> 2-Oxo-3-hydroxy-4-phosphobutanoate + L-Glutamate (R05085, EC 2.6.1.52). Catalysed by phosphoserine aminotransferase: serC (ACPDZI_12395).
4) O-Phospho-4-hydroxy-L-threonine => 2-Amino-3-oxo-4-phosphonooxybutyrate. Reaction R05681.
5) 2-Amino-3-oxo-4-phosphonooxybutyrate => 3-Amino-2-oxopropyl phosphate. Reaction R07406.
6) 3-Amino-2-oxopropyl phosphate => Pyridoxine phosphate. 3-Amino-2-oxopropyl phosphate + 1-Deoxy-D-xylulose 5-phosphate <=> Pyridoxine phosphate + Orthophosphate + 2 H2O (R05838, EC 2.6.99.2). Catalysed by pyridoxine 5-phosphate synthase: pdxJ (ACPDZI_03780).
7) Pyridoxine phosphate => Pyridoxal phosphate. Pyridoxine phosphate + Oxygen <=> Hydrogen peroxide + Pyridoxal phosphate (R00278, EC 1.4.3.5). Catalysed by pyridoxamine 5'-phosphate oxidase: pdxH (ACPDZI_06790).

## Further reactions
* Pyridoxal => Pyridoxal phosphate. ATP + Pyridoxal <=> ADP + Pyridoxal phosphate (R00174, EC 2.7.1.35). Catalysed by pyridoxine kinase: pdxY (ACPDZI_11945).
* Pyridoxine <=> Pyridoxal. Pyridoxine + Oxygen <=> Pyridoxal + Hydrogen peroxide (R01711, EC 1.4.3.5). Catalysed by pyridoxamine 5'-phosphate oxidase: pdxH.
* Pyridoxine => Pyridoxine phosphate. ATP + Pyridoxine <=> ADP + Pyridoxine phosphate (R01909, EC 2.7.1.35). Catalysed by pyridoxine kinase: pdxY.
* Pyridoxamine phosphate => Pyridoxal phosphate. Pyridoxamine phosphate + H2O + Oxygen <=> Pyridoxal phosphate + Ammonia + Hydrogen peroxide (R00277, EC 1.4.3.5). Catalysed by pyridoxamine 5'-phosphate oxidase: pdxH.
* Pyridoxamine <=> Pyridoxal. Pyridoxamine + H2O + Oxygen <=> Pyridoxal + Ammonia + Hydrogen peroxide (R01710, EC 1.4.3.5). Catalysed by pyridoxamine 5'-phosphate oxidase: pdxH.
* Pyridoxamine => Pyridoxamine phosphate. ATP + Pyridoxamine <=> ADP + Pyridoxamine phosphate (R02493, EC 2.7.1.35). Catalysed by pyridoxine kinase: pdxY.

This pathway is Vitamin B6 metabolism - Aeromonas oralensis.
KEGG pathway aoj00750
Class: Metabolism > Metabolism of cofactors and vitamins
